Alpha-ribazole biosynthesis in Streptomyces aquilus

Class: Nucleoside biosynthesis. Proteins placed by automatic annotation (unreviewed entries).

Sub-pathway: alpha-ribazole from 5,6-dimethylbenzimidazole
Step 1 of 2: nicotinate-nucleotide--dimethylbenzimidazole phosphoribosyltransferase (EC 2.4.2.21). Genes: cobT (EJC51_10390, A0A3S9HWJ8), cobT (EJC51_14515, A0A3S9HYP1)
  5,6-dimethylbenzimidazole + nicotinate beta-D-ribonucleotide = alpha-ribazole 5'-phosphate + nicotinate + H(+) [RHEA:11196]
